Clu
Organism: Mus musculus (translated from human by orthology)
Identifier: Q06890
Protein name: Clusterin

Regulation collected from pathway and interaction resources:
1. Syvn1 inhibits Clu [SIGNOR; PMID 17451556]
2. Tgfbr1 (TGF-beta receptor type-1) acts on Clu [HPRD, Lit-BM-17, PhosphoPoint; PMID 8555189]
3. Tgfbr2 (TGF-beta receptor type-2) acts on Clu [HPRD, Lit-BM-17, PhosphoPoint; PMID 8555189]
4. Signalling regulators without a cited paper, each inhibits Clu: Max, Myc, Zbtb17 [Wang]
5. Jun (Transcription factor Jun) induces transcription of Clu [NTNU.Curated, RegNetwork, TRED, DoRothEA confidence D; PMID 10215617, 10406964, 15313936, 21995960, 9334243]
6. Hsf2 (Heat shock factor protein 2) induces transcription of Clu [ExTRI, GEREDB, NTNU.Curated; PMID 16336210, 16541486]
7. Mybl2 (Myb-related protein B) induces transcription of Clu [ExTRI, GOA, NTNU.Curated, SIGNOR; PMID 10770937, 15618219]
8. Twist1 (Twist-related protein 1) induces transcription of Clu [ExTRI, NTNU.Curated; PMID 22896337, 24491388]
9. Apbb1 represses transcription of Clu [GOA; PMID 21803450]
10. Esr2 (Estrogen receptor beta) induces transcription of Clu [HTRI, HTRIdb, DoRothEA confidence D; PMID 20034404]
11. Fos (Protein c-Fos) represses transcription of Clu [DoRothEA-A, ENCODE-proximal, ExTRI, HTRI, HTRIdb, PAZAR, TRRUST, DoRothEA confidence A; PMID 10406964]
12. Fosl1 (Fos-related antigen 1) induces transcription of Clu [DoRothEA-A, ExTRI, HTRI, HTRIdb, NTNU.Curated, TRRUST, DoRothEA confidence A; PMID 10406964]
13. Fosl2 (Fos-related antigen 2) induces transcription of Clu [DoRothEA-A, ENCODE-proximal, HTRI, HTRIdb, TRRUST, DoRothEA confidence A; PMID 10406964]
14. Foxl2 (Forkhead box protein L2) induces transcription of Clu [ExTRI, NTNU.Curated; PMID 23051594]
15. Junb (Transcription factor JunB) induces transcription of Clu [DoRothEA-A, ExTRI, HTRI, HTRIdb, NTNU.Curated, TRRUST, DoRothEA confidence A; PMID 10406964]
16. Jund (Transcription factor JunD) induces transcription of Clu [DoRothEA-A, ENCODE-proximal, HTRI, HTRIdb, TRRUST, DoRothEA confidence A; PMID 10406964]
17. Myb induces transcription of Clu [NTNU.Curated, RegNetwork, TRED, DoRothEA confidence D; PMID 10770937]
18. Mycn (N-myc proto-oncogene protein) represses transcription of Clu [ExTRI, NTNU.Curated, TRRUST, DoRothEA confidence D; PMID 23362253]
19. Nfic (Nuclear factor 1 C-type) induces transcription of Clu [ExTRI, NTNU.Curated; PMID 11991954]
20. Nkx3-1 (Homeobox protein Nkx-3.1) represses transcription of Clu [GOA; PMID 19597465]
21. Pax6 (Paired box protein Pax-6) induces transcription of Clu [Pavlidis2021; PMID 27818314]
22. Ybx1 (Y-box-binding protein 1) induces transcription of Clu [ExTRI, NTNU.Curated; PMID 21987172]
23. Transcription factors without a cited paper, each induces transcription of Clu: Sp1 [TFactS]
24. Binding partners, no direction known: App [BioGRID, HINT, HPRD, IntAct; PMID 26884339, 34298087, 8328966, 23805218, 7802646, 9228033, 8752142, 22179788]; Bcl2l1 [BioGRID, HINT, IntAct, Lit-BM-17; PMID 21527247, 21567405]; Clu [BioGRID, HINT, Lit-BM-17; PMID 17872975, 12551933]; Cluap1 [HPRD, Lit-BM-17; PMID 15480429]; Pdia3 [HINT, SPIKE; PMID 17170699, 26496610]; Prnp [HPRD, Lit-BM-17, SPIKE; PMID 15146195, 18786636, 16713569]; Snca [BioGRID, HINT, IntAct; PMID 33003328, 28887769, 31270237]; Xrcc6 [HINT, HPRD, Lit-BM-17, SPIKE; PMID 10219089, 12551933, 19118032, 19177010, 21042904, 16189514]